MapMan bin: RNA processing > RNA modification > tRNA methylation > TRM6-TRM61 tRNA adenosine-methyltransferase complex
Species: Lolium perenne
Database: MapMan bin assignment (PLAZA 5.0)
Identifier: 16.5.7.1
Parent bin: RNA processing > RNA modification > tRNA methylation
Child terms with annotated genes: RNA processing > RNA modification > tRNA methylation > TRM6-TRM61 tRNA adenosine-methyltransferase complex > component TRM61 (1); RNA processing > RNA modification > tRNA methylation > TRM6-TRM61 tRNA adenosine-methyltransferase complex > component TRM6 (3)

RNA processing > RNA modification > tRNA methylation > TRM6-TRM61 tRNA adenosine-methyltransferase complex > component TRM61 (1):
- V3.Lp_chr2_0G14048

RNA processing > RNA modification > tRNA methylation > TRM6-TRM61 tRNA adenosine-methyltransferase complex > component TRM6 (3):
V3.Lp_chr2_0G2094, V3.Lp_chr2_0G1980, V3.Lp_chr3_0G7930
